EMBL GEMs Sulfurospirillum multivorans DSM 12446: genome-scale metabolic model of Sulfurospirillum multivorans DSM 12446
Built automatically with CarveMe from the RefSeq genome (Machado et al. 2018, PMID 30192979).

The model has 1462 reactions, 1073 metabolites and 648 genes. Metabolites by compartment: cytosol 730, periplasm 195, extracellular space 148.
The model file names no subsystems; reactions are grouped by the subsystem or pathway that their identifiers have in BiGG, VMH, KEGG or MetaCyc, so a group may be only a fragment of its pathway.

Subsystems (reactions, genes):
- Exchange and demand reactions: 149, 0
- Glycerophospholipid metabolism: 147, 10
- Transport, Inner Membrane: 133, 46
- Cell Envelope Biosynthesis: 112, 39
- Cofactor and Prosthetic Group Biosynthesis: 106, 102
- Transport, Outer Membrane Porin: 70, 5
- Transport: 68, 61
- Nucleotide Salvage Pathway: 67, 39
- Membrane Lipid Metabolism: 36, 13
- Transport, extracellular: 36, 17
- Alternate Carbon Metabolism: 35, 36
- Lipopolysaccharide Biosynthesis / Recycling: 34, 18
- Inorganic Ion Transport and Metabolism: 34, 22
- Arginine and proline metabolism: 24, 18
- Transport, Outer Membrane: 22, 5
- Tyrosine, Tryptophan, and Phenylalanine Metabolism: 22, 24
- Purine and Pyrimidine Biosynthesis: 21, 24
- Methionine Metabolism: 19, 16
- Murein Recycling: 18, 12
- Valine, leucine, and isoleucine metabolism: 15, 14
- Oxidative Phosphorylation: 15, 15
- Threonine and Lysine Metabolism: 13, 15
- Glycolysis / Gluconeogenesis: 13, 13
- Histidine metabolism: 12, 11
- Amino acids and related molecules: 11, 8
- Folate Metabolism: 11, 6
- Citric Acid Cycle: 10, 15
- Vitamins and Cofactor Biosynthesis: 9, 6
- Reactions with no subsystem: 9, 6
- Glycine and Serine Metabolism: 9, 12
- Cysteine Metabolism: 8, 11
- Fatty Acid Metabolism: 8, 0
- Pentose phosphate pathway: 8, 5
- Murein Biosynthesis: 8, 5
- Pyruvate metabolism: 7, 8
- Alanine and Aspartate Metabolism: 7, 8
- PHAs Metabolism: 6, 1
- Lysine metabolism: 6, 3
- Amino Acid Metabolism: 6, 6
- Glutamate metabolism: 6, 8
- Anaplerotic Reactions: 6, 5
- Nitrogen metabolism: 5, 4
- Energy Metabolism: 5, 3
- NAD Metabolism: 5, 2
- Fatty acid activation: 4, 3
- Riboflavin metabolism: 3, 3
- Lysine biosynthesis: 3, 2
- Sulfur metabolism: 3, 2
- Respiratory chain: 3, 22
- Pyrimidine metabolism: 3, 2
- Folate biosynthesis: 3, 2
- TCA cycle: 3, 5
- Glycerolipid metabolism: 2, 2
- Tryptophan metabolism: 2, 1
- Aromatic Compound degradation: 2, 0
- Fatty acid synthesis: 2, 4
- Glycerolipid Synthesis: 2, 1
- Membrane bioenergetics: 2, 1
- Central Metabolism: 2, 1
- Glyoxylate and dicarboxylate metabolism: 2, 2
- Glyoxylate Metabolism: 2, 2
- Methylglyoxal Metabolism: 2, 1
- Nitrite metabolism: 2, 2
- Carbohydrates and related molecules: 2, 1
- Biomass and maintenance functions: 2, 2
- Respiration: 2, 2
- Nucleotides and nucleic acids: 2, 4
- Urea cycle and metabolism of amino groups: 1, 1
- Aminosugars metabolism: 1, 0
- Propanoate metabolism: 1, 1
- Pyruvate Met: 1, 1
- Coenzymes and prosthetic groups: 1, 1
- IMP Biosynthesis: 1, 1
- Stickland Reaction: 1, 1
- Phenylalanine, tyrosine and tryptophan biosynthesis: 1, 2
- ROS Detoxification: 1, 1
- Nucleotide Metabolism: 1, 1
- UTP/CTP de novo Synthesis: 1, 1
- Fatty Acid Degradation: 1, 3
- Methane metabolism: 1, 3
- Wood Ljungadhl Pathway: 1, 1
- Galactose metabolism: 1, 0
- Putative Transporters: 1, 0
- Calvin cycle/Pentose phosphate pathway: 1, 0
- Glutathione metabolism: 1, 1
- Butanoate metabolism: 1, 1
- Polyprenyl Metabolism: 1, 1
- 1 2 Propanediol Catabolism: 1, 0
- Other: 1, 0
- Nitrate Reduction Pathway: 1, 0
- Aromatic Acid Breakdown: 1, 0
- Raffinose Metabolism: 1, 1
- Nucleotides: 1, 3
- SUCC transport: 1, 1
- FUM transport: 1, 1
- SUC transport: 1, 0
- Lipopolysaccharide biosynthesis: 1, 1
- Cofactor and Prosthetic Group Metabolism: 1, 4
- Glycine, serine, alanine, and threonine metabolism: 1, 0
- ATP-driven transport: 1, 5
- Nucleotide interconversion: 1, 1
- Thiamine metabolism: 1, 0
- Aromatic Compounds Degradation, Toluene Pathway: 1, 0

Biomass reaction Biomass reaction: 0.000215957 10-Formyltetrahydrofolate + 0.497466 L-Alanine + 0.000215957 S-Adenosyl-L-methionine + 0.286451 L-Arginine + 0.233442 L-Asparagine + 0.233442 L-Aspartate + 52.4155 ATP + 0.00504062 Calcium + 0.00504062 Chloride + 0.000557809 Coenzyme A + 9.68419e-05 Co2+ + 0.129292 CTP + 0.000686609 Cu2+ + 0.0886878 L-Cysteine + 0.0253397 DATP + 0.0261638 DCTP + 0.0261638 DGTP + 0.0253397 DTTP + 0.000215957 Flavin adenine dinucleotide oxidized + 0.00650293 Fe2+ + 0.00756142 Fe3+ + 0.254849 L-Glutamine + 0.254849 L-Glutamate + 0.59329 Glycine + 0.208303 GTP + 47.0666 H2O + 0.0917461 L-Histidine + 0.281354 L-Isoleucine + 0.189029 Potassium + 0.436303 L-Leucine + 0.332324 L-Lysine + 0.148832 L-Methionine + 0.00840103 Magnesium + 0.000215957 5,10-Methylenetetrahydrofolate + 0.000669178 Mn2+ + 9.68419e-05 Menaquinol 8 + 0.00177318 Nicotinamide adenine dinucleotide + 0.000432883 Nicotinamide adenine dinucleotide phosphate + 0.179414 L-Phenylalanine + 0.214074 L-Proline + 0.000215957 Pyridoxal 5'-phosphate + 0.000215957 Riboflavin + 0.208977 L-Serine + 0.004201 Sulfate + 0.000215957 5,6,7,8-Tetrahydrofolate + 0.000215957 Thiamine diphosphate + 0.245675 L-Threonine + 0.0550478 L-Tryptophan + 0.133541 L-Tyrosine + 0.0968419 Undecaprenyl-diphospho-N-acetylmuramoyl-(N-acetylglucosamine)-L-ala-D-glu-meso-2,6-diaminopimeloyl-D-ala-D-ala + 0.139553 UTP + 0.409798 L-Valine + 0.000330231 Zinc => 52.2462 ADP + 52.2462 H+ + 52.242 Phosphate + 0.749462 Diphosphate